Pyrroloquinoline quinone biosynthesis in Calothrix parasitica NIES-267

Class: Cofactor biosynthesis. Proteins placed by automatic annotation (unreviewed entries).

Member: pyrroloquinoline-quinone synthase (EC 1.3.3.11). Genes: pqqC (NIES267_43270, A0A1Z4LUA5)
  6-(2-amino-2-carboxyethyl)-7,8-dioxo-1,2,3,4,7,8-hexahydroquinoline-2,4-dicarboxylate + 3 O2 = pyrroloquinoline quinone + 2 H2O2 + 2 H2O + H(+) [RHEA:10692]
Member: PqqA peptide cyclase (EC 1.21.98.4). Genes: pqqE (NIES267_43290, A0A1Z4LUB5)
  [PQQ precursor protein] + S-adenosyl-L-methionine = E-Y cross-linked-[PQQ precursor protein] + 5'-deoxyadenosine + L-methionine + H(+) [RHEA:56836]
Other members. Genes: pqqB (NIES267_43260, A0A1Z4LUC8), pqqD (NIES267_43280, A0A1Z4LUJ9), NIES267_43250 (A0A1Z4LUT4)
